# Protein modification > phosphorylation > STE protein kinase superfamily > protein kinase (MAP3K-WNK)

Organism: Glycine max
Source: MapMan bin assignment (MapMan store resource 533)

Genes assigned to this bin (27):
- glyma.10g092400
- LOC100775959 (serine/threonine-protein kinase WNK1)
- LOC100778102 (probable serine/threonine-protein kinase WNK4)
- LOC100782039 (probable serine/threonine-protein kinase WNK11)
- LOC100783717 (probable serine/threonine-protein kinase WNK10)
- LOC100786910 (probable serine/threonine-protein kinase WNK11)
- LOC100790554 (probable serine/threonine-protein kinase WNK9)
- LOC100798280 (probable serine/threonine-protein kinase WNK11)
- LOC100804179 (probable serine/threonine-protein kinase WNK9)
- LOC100807414 (probable serine/threonine-protein kinase WNK11)
- LOC100809602 (probable serine/threonine-protein kinase WNK10)
- LOC100816060 (probable serine/threonine-protein kinase WNK11)
- LOC100816187 (probable serine/threonine-protein kinase WNK5)
- LOC100818126 (probable serine/threonine-protein kinase WNK11)
- LOC121175054 (probable serine/threonine-protein kinase WNK7)
- WNK1 (serine/threonine-protein kinase WNK1)
- WNK10 (with no lysine kinase 10)
- WNK11 (with no lysine kinase 11)
- WNK12 (with no lysine kinase 12)
- WNK13 (with no lysine kinase 13)
- WNK2 (with no lysine kinase 2)
- WNK3 (with no lysine kinase)
- WNK5 (with no lysine kinase 5)
- WNK6 (with no lysine kinase 6)
- WNK7 (with no lysine kinase 7)
- WNK8 (with no lysine kinase 8)
- WNK9 (with no lysine kinase 9)

Identifier: 18.4.2.4
Parent bin: Protein modification > phosphorylation > STE protein kinase superfamily
